L-homocysteine biosynthesis in Nocardia ignorata

Class: Amino-acid biosynthesis. Proteins placed by automatic annotation (unreviewed entries).

Sub-pathway: L-homocysteine from S-adenosyl-L-homocysteine
Step 1 of 1: adenosylhomocysteinase (EC 3.13.2.1). Genes: ahcY (DFR75_1011324, A0A4R6PU55)
  S-adenosyl-L-homocysteine + H2O = L-homocysteine + adenosine [RHEA:21708]
